Purine salvage in Hydrogenimonas

Genome GCA_003945285.1 (Campylobacterota); 2 of 5 orthologous groups present.

- Apt, Adenine/guanine phosphoribosyltransferases (COG0503; EC 2.4.2.7): NNO_1298 (BBG66001.1, 183 aa)
- Hpt1, Hypoxanthine phosphoribosyltransferase (COG2236; EC  2.4.2.8;EC 2.4.2.22): NNO_1447 (BBG66150.1, 155 aa)
Not found in this genome: DeoD (COG0813), XapA (COG0005), HptA (COG0634)
